EMBL GEMs Rubinisphaera brasiliensis DSM 5305: Transport, extracellular
Organism: Rubinisphaera brasiliensis DSM 5305
20 reactions and 22 genes.
The model file names no subsystems; reactions are grouped by the subsystem or pathway that their identifiers have in BiGG, VMH, KEGG or MetaCyc, so a group may be only a fragment of its pathway.

- Acetaldehyde [extracellular space] ⇌ Acetaldehyde [cytosol]. Acetaldehyde reversible transport, spontaneous (no gene).
- N-Acetylneuraminate [extracellular space] + H+ [extracellular space] → N-Acetylneuraminate [cytosol] + H+ [cytosol]. N-acetylneuraminate proton symport, encoded by WP_013627413.1.
- D Arabinose [extracellular space] ⇌ D Arabinose [cytosol]. D arabinose reversible transport, no gene assigned.
- L-Arginine [extracellular space] + H+ [extracellular space] → L-Arginine [cytosol] + H+ [cytosol]. L arganine reversible transport via proton symport, encoded by WP_013630126.1.
- CO2 [extracellular space] ⇌ CO2 [cytosol]. CO2 transporter via diffusion, spontaneous (no gene).
- H+ [extracellular space] + D-Lactate [extracellular space] ⇌ H+ [cytosol] + D-Lactate [cytosol]. D lactate transport via proton symport, no gene assigned.
- Ethanolamine [extracellular space] ⇌ Ethanolamine [cytosol]. Ethanolamine transport via diffusion  extracellular, no gene assigned.
- H2O [extracellular space] ⇌ H2O [cytosol]. H2O transport via diffusion, spontaneous (no gene).
- Hydrogen sulfide [extracellular space] ⇌ Hydrogen sulfide [cytosol]. H2St, spontaneous (no gene).
- H+ [extracellular space] + Potassium [extracellular space] → H+ [cytosol] + Potassium [cytosol]. Potassium reversible transport  via proton symport, encoded by WP_013626487.1 or WP_013626927.1 or WP_013630408.1 or (WP_013626927.1 and WP_013626928.1).
- H+ [extracellular space] + Lactose [extracellular space] ⇌ H+ [cytosol] + Lactose [cytosol]. Lactose transport via proton symport, no gene assigned.
- Sodium [cytosol] + H+ [extracellular space] → H+ [cytosol] + Sodium [extracellular space]. Sodium proton antiporter  HNA is 11, encoded by WP_013626543.1 or WP_013627905.1 or WP_013629353.1 or WP_013629354.1 or WP_013629355.1 or WP_013629356.1 or WP_013629357.1 or WP_013629358.1 or WP_013629359.1.
- Ammonium [extracellular space] ⇌ Ammonium [cytosol]. Ammonia reversible transport, encoded by WP_013628890.1 (can also be spontaneous).
- Nitric oxide [extracellular space] ⇌ Nitric oxide [cytosol]. NO transport (diffusion), no gene assigned.
- O2 [extracellular space] ⇌ O2 [cytosol]. O2 transport  diffusion, spontaneous (no gene).
- H+ [extracellular space] + Phosphate [extracellular space] ⇌ H+ [cytosol] + Phosphate [cytosol]. Phosphate reversible transport via symport, encoded by WP_081460434.1.
- H+ [extracellular space] + (R)-Pantothenate [extracellular space] ⇌ H+ [cytosol] + (R)-Pantothenate [cytosol]. Pantothenate reversible transport via proton symport, encoded by WP_013629154.1.
- H+ [extracellular space] + L-Proline [extracellular space] ⇌ H+ [cytosol] + L-Proline [cytosol]. L proline reversible transport via proton symport, encoded by WP_013628633.1 or WP_013629352.1 or WP_013629616.1.
- Sodium [extracellular space] + L-Proline [extracellular space] → Sodium [cytosol] + L-Proline [cytosol]. Na+/Proline-L symporter, encoded by WP_013629616.1.
- Spermidine [cytosol] + H+ [extracellular space] → H+ [cytosol] + Spermidine [extracellular space]. Spermidine transport out via proton antiport, encoded by WP_013628669.1.